Ligand: MMP1
Organism: Callithrix jacchus

Receptors in cell-cell communication lists:
ITGA2: listed by ConnectomeDB2025; inferred from the human pair; PMID 11359774
LRP1: listed by ConnectomeDB2025; inferred from the human pair; PMID 32694578, 32702237